Purine metabolism - Methanobrevibacter millerae
KEGG pathway mmil00230
Organism: Methanobrevibacter millerae (Prokaryotes > Archaea > Methanobacteriota > Methanobrevibacter)
Genes are placed on KEGG's reference pathway by orthology. The organism may not use every step.
Class: Metabolism > Nucleotide metabolism

## Adenine ribonucleotide biosynthesis, IMP => ADP,ATP (module M00049, complete in this genome)
1) IMP => N6-(1,2-Dicarboxyethyl)-AMP. GTP + IMP + L-Aspartate <=> GDP + Orthophosphate + N6-(1,2-Dicarboxyethyl)-AMP (R01135, EC 6.3.4.4). Catalysed by adenylosuccinate synthase: purA (sm9_1616).
2) N6-(1,2-Dicarboxyethyl)-AMP => AMP. N6-(1,2-Dicarboxyethyl)-AMP <=> Fumarate + AMP (R01083, EC 4.3.2.2). Catalysed by adenylosuccinate lyase: purB (sm9_0165).
3) AMP <=> ADP. ATP + AMP <=> 2 ADP (R00127, EC 2.7.4.3). Catalysed by adenylate kinase: adk (sm9_1663); adenylate kinase: sm9_2152.
4) ADP <=> ATP. ATP + NDP <=> ADP + Nucleoside triphosphate (R00331, EC 2.7.4.6). Catalysed by nucleoside-diphosphate kinase: ndk (sm9_0844).

## De novo purine biosynthesis, PRPP + glutamine => IMP (module M00048, partly present)
1) 5-Phospho-alpha-D-ribose 1-diphosphate + L-Glutamine => 5-Phosphoribosylamine. 5-Phosphoribosylamine + Diphosphate + L-Glutamate <=> L-Glutamine + 5-Phospho-alpha-D-ribose 1-diphosphate + H2O (R01072, EC 2.4.2.14). Catalysed by amidophosphoribosyltransferase: purF (sm9_1378).
2) 5-Phosphoribosylamine => 5'-Phosphoribosylglycinamide. ATP + 5-Phosphoribosylamine + Glycine <=> ADP + Orthophosphate + 5'-Phosphoribosylglycinamide (R04144, EC 6.3.4.13). Catalysed by phosphoribosylamine---glycine ligase: purD (sm9_0030).
3) 5'-Phosphoribosylglycinamide => 5'-Phosphoribosyl-N-formylglycinamide. Reaction R04325 or R06974. No gene is listed for this step.
4) 5'-Phosphoribosyl-N-formylglycinamide => 2-(Formamido)-N1-(5'-phosphoribosyl)acetamidine. ATP + 5'-Phosphoribosyl-N-formylglycinamide + L-Glutamine + H2O <=> ADP + Orthophosphate + 2-(Formamido)-N1-(5'-phosphoribosyl)acetamidine + L-Glutamate (R04463, EC 6.3.5.3). Catalysed by phosphoribosylformylglycinamidine synthase subunit PurS: purS (sm9_1484); phosphoribosylformylglycinamidine synthase subunit PurQ / glutaminase: purQ (sm9_1483); phosphoribosylformylglycinamidine synthase subunit PurL: purL (sm9_2244).
5) 2-(Formamido)-N1-(5'-phosphoribosyl)acetamidine => Aminoimidazole ribotide. ATP + 2-(Formamido)-N1-(5'-phosphoribosyl)acetamidine <=> ADP + Orthophosphate + Aminoimidazole ribotide (R04208, EC 6.3.3.1). Catalysed by phosphoribosylformylglycinamidine cyclo-ligase: purM (sm9_2051).
6) Aminoimidazole ribotide => 5-Carboxyamino-1-(5-phospho-D-ribosyl)imidazole. Reaction R07404. No gene is listed for this step.
7) 5-Carboxyamino-1-(5-phospho-D-ribosyl)imidazole <=> 1-(5-Phospho-D-ribosyl)-5-amino-4-imidazolecarboxylate (R07405, EC 5.4.99.18). Catalysed by 5-(carboxyamino)imidazole ribonucleotide mutase: purE2 (sm9_2301).
8) 1-(5-Phospho-D-ribosyl)-5-amino-4-imidazolecarboxylate <=> 1-(5'-Phosphoribosyl)-5-amino-4-(N-succinocarboxamide)-imidazole. ATP + 1-(5-Phospho-D-ribosyl)-5-amino-4-imidazolecarboxylate + L-Aspartate <=> ADP + Orthophosphate + 1-(5'-Phosphoribosyl)-5-amino-4-(N-succinocarboxamide)-imidazole (R04591, EC 6.3.2.6). Catalysed by phosphoribosylaminoimidazole-succinocarboxamide synthase: purC (sm9_1485).
9) 1-(5'-Phosphoribosyl)-5-amino-4-(N-succinocarboxamide)-imidazole <=> 1-(5'-Phosphoribosyl)-5-amino-4-imidazolecarboxamide. 1-(5'-Phosphoribosyl)-5-amino-4-(N-succinocarboxamide)-imidazole <=> Fumarate + 1-(5'-Phosphoribosyl)-5-amino-4-imidazolecarboxamide (R04559, EC 4.3.2.2). Catalysed by adenylosuccinate lyase: purB.
10) 1-(5'-Phosphoribosyl)-5-amino-4-imidazolecarboxamide => 1-(5'-Phosphoribosyl)-5-formamido-4-imidazolecarboxamide. Formate + ATP + 1-(5'-Phosphoribosyl)-5-amino-4-imidazolecarboxamide <=> ADP + Orthophosphate + 1-(5'-Phosphoribosyl)-5-formamido-4-imidazolecarboxamide (R06975, EC 6.3.4.23). Catalysed by 5-formaminoimidazole-4-carboxamide-1-(beta)-D-ribofuranosyl 5'-monophosphate synthetase: purP (sm9_0511).
11) 1-(5'-Phosphoribosyl)-5-formamido-4-imidazolecarboxamide <=> IMP. IMP + H2O <=> 1-(5'-Phosphoribosyl)-5-formamido-4-imidazolecarboxamide (R01127, EC 3.5.4.10). Catalysed by IMP cyclohydrolase: purO (sm9_1939).

## Guanine ribonucleotide biosynthesis, IMP => GDP,GTP (module M00050, partly present)
1) IMP => Xanthosine 5'-phosphate. IMP + NAD+ + H2O <=> Xanthosine 5'-phosphate + NADH + H+ (R01130, EC 1.1.1.205). Catalysed by IMP dehydrogenase: guaB (sm9_1399).
2) Xanthosine 5'-phosphate => GMP. ATP + Xanthosine 5'-phosphate + Ammonia <=> AMP + Diphosphate + GMP (R01230, EC 6.3.5.2). Catalysed by GMP synthase (glutamine-hydrolysing): guaAb (sm9_0682), guaA (sm9_0684). Alternatively: ATP + Xanthosine 5'-phosphate + L-Glutamine + H2O <=> AMP + Diphosphate + GMP + L-Glutamate (R01231, EC 6.3.5.2). Catalysed by GMP synthase (glutamine-hydrolysing): guaAb, guaA.
3) GMP <=> GDP. Reaction R00332. No gene is listed for this step.
4) GDP <=> GTP. ATP + GDP <=> ADP + GTP (R00330, EC 2.7.4.6). Catalysed by nucleoside-diphosphate kinase: ndk.

## Further reactions
* IMP => Inosine. IMP + H2O <=> Inosine + Orthophosphate (R01126, EC 3.1.3.5). Catalysed by 5'/3'-nucleotidase: surE2 (sm9_1095), surE1 (sm9_0067).
* AMP => Adenosine. AMP + H2O <=> Adenosine + Orthophosphate (R00183, EC 3.1.3.5). Catalysed by 5'/3'-nucleotidase: surE2, surE1.
* GMP => Guanosine. GMP + H2O <=> Guanosine + Orthophosphate (R01227, EC 3.1.3.5). Catalysed by 5'/3'-nucleotidase: surE2, surE1.
* D-Ribose 5-phosphate => 5-Phospho-alpha-D-ribose 1-diphosphate. ATP + D-Ribose 5-phosphate <=> AMP + 5-Phospho-alpha-D-ribose 1-diphosphate (R01049, EC 2.7.6.1). Catalysed by ribose-phosphate pyrophosphokinase: prs (sm9_1432).
* 1-(5'-Phosphoribosyl)-5-amino-4-imidazolecarboxamide <=> 5-Amino-4-imidazolecarboxyamide. 1-(5'-Phosphoribosyl)-5-amino-4-imidazolecarboxamide + Diphosphate <=> 5-Amino-4-imidazolecarboxyamide + 5-Phospho-alpha-D-ribose 1-diphosphate (R04378, EC 2.4.2.7). Catalysed by adenine phosphoribosyltransferase: apt (sm9_2227).
* Adenine => Hypoxanthine. Adenine + H2O <=> Hypoxanthine + Ammonia (R01244, EC 3.5.4.2). Catalysed by adenine deaminase: ade (sm9_1822).
* dAMP <=> dADP. ATP + dAMP <=> ADP + dADP (R01547, EC 2.7.4.3). Catalysed by adenylate kinase: adk; adenylate kinase: sm9_2152.
* dADP <=> dATP. ATP + dADP <=> ADP + dATP (R01137, EC 2.7.4.6). Catalysed by nucleoside-diphosphate kinase: ndk.
* dAMP <=> Deoxyadenosine. dAMP + H2O <=> Deoxyadenosine + Orthophosphate (R02088, EC 3.1.3.5). Catalysed by 5'/3'-nucleotidase: surE2, surE1.
* AMP <=> Adenine. AMP + Diphosphate <=> Adenine + 5-Phospho-alpha-D-ribose 1-diphosphate (R00190, EC 2.4.2.7). Catalysed by adenine phosphoribosyltransferase: apt.
* Inosine <=> IMP. ATP + Inosine <=> ADP + IMP (R01131, EC 2.7.1.73). Catalysed by nucleoside kinase: sm9_2189.
* Xanthosine 5'-phosphate => Xanthosine. Xanthosine 5'-phosphate + H2O <=> Xanthosine + Orthophosphate (R02719, EC 3.1.3.5). Catalysed by 5'/3'-nucleotidase: surE2, surE1.
* ATP => 3',5'-Cyclic AMP. ATP <=> 3',5'-Cyclic AMP + Diphosphate (R00089, EC 4.6.1.1). Catalysed by adenylate cyclase, class 2: cyaA (sm9_2159).
* ATP => dATP. ATP + Formate <=> dATP + CO2 + H2O (R11634, EC 1.1.98.6). Catalysed by ribonucleoside-triphosphate reductase (formate): nrdD (sm9_2205).
* GMP <=> Guanosine. ATP + Guanosine <=> ADP + GMP (R01228, EC 2.7.1.73). Catalysed by nucleoside kinase: sm9_2189.
* dGDP <=> dGTP. ATP + dGDP <=> ADP + dGTP (R01857, EC 2.7.4.6). Catalysed by nucleoside-diphosphate kinase: ndk.
* dGTP => dGMP. dGTP + H2O <=> dGMP + Diphosphate (R01855, EC 3.6.1.-). Catalysed by XTP/dITP diphosphohydrolase: sm9_0094.
* dGMP <=> Deoxyguanosine. dGMP + H2O <=> Deoxyguanosine + Orthophosphate (R01968, EC 3.1.3.5). Catalysed by 5'/3'-nucleotidase: surE2, surE1.
* N6-Succino-2-amino-2'-deoxyadenylate => dZMP. N6-Succino-2-amino-2'-deoxyadenylate <=> dZMP + Fumarate (R12851, EC 4.3.2.2). Catalysed by adenylosuccinate lyase: purB.
* dZDP => dZTP. dZDP + ATP <=> dZTP + ADP (R12853, EC 2.7.4.6). Catalysed by nucleoside-diphosphate kinase: ndk.
* Guanosine 3'-diphosphate 5'-triphosphate <=> Guanosine 3',5'-bis(diphosphate). Guanosine 3'-diphosphate 5'-triphosphate + H2O <=> Guanosine 3',5'-bis(diphosphate) + Orthophosphate (R03409, EC 3.6.1.11, 3.6.1.40). Catalysed by exopolyphosphatase / guanosine-5'-triphosphate,3'-diphosphate pyrophosphatase: sm9_0486.
* GTP => 3',5'-Cyclic GMP. GTP <=> 3',5'-Cyclic GMP + Diphosphate (R00434, EC 4.6.1.1). Catalysed by adenylate cyclase, class 2: cyaA.
* GTP => dGTP. GTP + Formate <=> dGTP + CO2 + H2O (R11633, EC 1.1.98.6). Catalysed by ribonucleoside-triphosphate reductase (formate): nrdD.
* IDP <=> ITP. ATP + IDP <=> ADP + ITP (R00722, EC 2.7.4.6). Catalysed by nucleoside-diphosphate kinase: ndk.
* ITP => IMP. ITP + H2O <=> IMP + Diphosphate (R00720, EC 3.6.1.66). Catalysed by XTP/dITP diphosphohydrolase: sm9_0094.
* alpha-D-Ribose 1-phosphate <=> D-Ribose 5-phosphate (R01057, EC 5.4.2.2). Catalysed by phosphomannomutase / phosphoglucomutase: glmM2 (sm9_0321).
* XTP => Xanthosine 5'-phosphate. XTP + H2O <=> Xanthosine 5'-phosphate + Diphosphate (R02720, EC 3.6.1.66). Catalysed by XTP/dITP diphosphohydrolase: sm9_0094.
* dIDP <=> dITP. ATP + dIDP <=> ADP + dITP (R03530, EC 2.7.4.6). Catalysed by nucleoside-diphosphate kinase: ndk.
* dITP => 2'-Deoxyinosine 5'-phosphate. dITP + H2O <=> 2'-Deoxyinosine 5'-phosphate + Diphosphate (R03531, EC 3.6.1.66). Catalysed by XTP/dITP diphosphohydrolase: sm9_0094.
* 3'-AMP => Adenosine. 3'-AMP + H2O <=> Adenosine + Orthophosphate (R01562, EC 3.1.3.6). Catalysed by 5'/3'-nucleotidase: surE2, surE1.
* Guanosine 3'-phosphate => Guanosine. Guanosine 3'-phosphate + H2O <=> Guanosine + Orthophosphate (R02148, EC 3.1.3.6). Catalysed by 5'/3'-nucleotidase: surE2, surE1.

## Modules complete in this genome
* Adenine ribonucleotide biosynthesis, IMP => ADP,ATP (M00049)
* PRPP biosynthesis, ribose-5P => PRPP (M00005)
